Peptidoglycan biosynthesis in Olivibacter domesticus

Class: Cell wall biogenesis. Proteins placed by automatic annotation (unreviewed entries).

Member: D-alanine--D-alanine ligase (EC 6.3.2.4). Genes: ddl (SAMN05661044_02302, A0A1H7PPJ2)
  2 D-alanine + ATP = D-alanyl-D-alanine + ADP + phosphate + H(+) [RHEA:11224]
Member: UDP-N-acetylmuramate dehydrogenase (EC 1.3.1.98). Genes: murB (SAMN05661044_04112, A0A1H7VD39)
  UDP-N-acetyl-alpha-D-muramate + NADP(+) = UDP-N-acetyl-3-O-(1-carboxyvinyl)-alpha-D-glucosamine + NADPH + H(+) [RHEA:12248]
Member: glutamate racemase (EC 5.1.1.3). Genes: murI (SAMN05661044_02222, A0A1H7PFW7)
  L-glutamate = D-glutamate [RHEA:12813]
Member: UDP-N-acetylmuramoyl-L-alanine--D-glutamate ligase (EC 6.3.2.9). Genes: murD (SAMN05661044_05547, A0A1H7ZIK4)
  UDP-N-acetyl-alpha-D-muramoyl-L-alanine + D-glutamate + ATP = UDP-N-acetyl-alpha-D-muramoyl-L-alanyl-D-glutamate + ADP + phosphate + H(+) [RHEA:16429]
Member: UDP-N-acetylglucosamine 1-carboxyvinyltransferase (EC 2.5.1.7). Genes: murA (SAMN05661044_02476, A0A1H7Q6L7)
  phosphoenolpyruvate + UDP-N-acetyl-alpha-D-glucosamine = UDP-N-acetyl-3-O-(1-carboxyvinyl)-alpha-D-glucosamine + phosphate [RHEA:18681]
Member: UDP-N-acetylmuramate--L-alanine ligase (EC 6.3.2.8). Genes: murC (SAMN05661044_05550, A0A1H7ZRQ9)
  UDP-N-acetyl-alpha-D-muramate + L-alanine + ATP = UDP-N-acetyl-alpha-D-muramoyl-L-alanine + ADP + phosphate + H(+) [RHEA:23372]
Member: UDP-N-acetylmuramoyl-L-alanyl-D-glutamate--2,6-diaminopimelate ligase (EC 6.3.2.13). Genes: murE (SAMN05661044_05545, A0A1H7ZRD0)
  UDP-N-acetyl-alpha-D-muramoyl-L-alanyl-D-glutamate + meso-2,6-diaminopimelate + ATP = UDP-N-acetyl-alpha-D-muramoyl-L-alanyl-gamma-D-glutamyl-meso-2,6-diaminopimelate + ADP + phosphate + H(+) [RHEA:23676]
Member: peptidoglycan glycosyltransferase (EC 2.4.99.28). Genes: mtgA (SAMN05661044_03695, A0A1H7U284)
  [GlcNAc-(1->4)-Mur2Ac(oyl-L-Ala-gamma-D-Glu-L-Lys-D-Ala-D-Ala)](n)-di-trans,octa-cis-undecaprenyl diphosphate + beta-D-GlcNAc-(1->4)-Mur2Ac(oyl-L-Ala-gamma-D-Glu-L-Lys-D-Ala-D-Ala)-di-trans,octa-cis-undecaprenyl diphosphate = [GlcNAc-(1->4)-Mur2Ac(oyl-L-Ala-gamma-D-Glu-L-Lys-D-Ala-D-Ala)](n+1)-di-trans,octa-cis-undecaprenyl diphosphate + di-trans,octa-cis-undecaprenyl diphosphate + H(+) [RHEA:23708]
Member: UDP-N-acetylmuramoyl-tripeptide--D-alanyl-D-alanine ligase (EC 6.3.2.10). Genes: murF (SAMN05661044_03035, A0A1H7S2E4)
  D-alanyl-D-alanine + UDP-N-acetyl-alpha-D-muramoyl-L-alanyl-gamma-D-glutamyl-meso-2,6-diaminopimelate + ATP = UDP-N-acetyl-alpha-D-muramoyl-L-alanyl-gamma-D-glutamyl-meso-2,6-diaminopimeloyl-D-alanyl-D-alanine + ADP + phosphate + H(+) [RHEA:28374]
Member: phospho-N-acetylmuramoyl-pentapeptide-transferase (EC 2.7.8.13). Genes: mraY (SAMN05661044_05546, A0A1H7ZU19)
  UDP-N-acetyl-alpha-D-muramoyl-L-alanyl-gamma-D-glutamyl-meso-2,6-diaminopimeloyl-D-alanyl-D-alanine + di-trans,octa-cis-undecaprenyl phosphate = di-trans,octa-cis-undecaprenyl diphospho-N-acetyl-alpha-D-muramoyl-L-alanyl-D-glutamyl-meso-2,6-diaminopimeloyl-D-alanyl-D-alanine + UMP [RHEA:28386]
Member: undecaprenyldiphospho-muramoylpentapeptide beta-N-acetylglucosaminyltransferase (EC 2.4.1.227). Genes: murG (SAMN05661044_05549, A0A1H7ZKS1)
  di-trans,octa-cis-undecaprenyl diphospho-N-acetyl-alpha-D-muramoyl-L-alanyl-D-glutamyl-meso-2,6-diaminopimeloyl-D-alanyl-D-alanine + UDP-N-acetyl-alpha-D-glucosamine = di-trans,octa-cis-undecaprenyl diphospho-[N-acetyl-alpha-D-glucosaminyl-(1->4)]-N-acetyl-alpha-D-muramoyl-L-alanyl-D-glutamyl-meso-2,6-diaminopimeloyl-D-alanyl-D-alanine + UDP + H(+) [RHEA:31227]
Other members. Genes: SAMN05661044_00569 (A0A1H7I2V2), SAMN05661044_03551 (A0A1H7TLN0), SAMN05661044_05641 (A0A1H7ZUD5)
